# Carbapenem biosynthesis - Streptococcus parasuis
KEGG pathway spab00332
Organism: Streptococcus parasuis (Prokaryotes > Bacteria > Bacilli > Streptococcus)
Projected from a reference pathway through KEGG orthologs, so not all of it need apply to this organism.
Class: Metabolism > Biosynthesis of other secondary metabolites

Carbapenems are broad-spectrum beta-lactam antibiotics, which are often considered as the antibiotics of last resort. A naturally occurring carbapenem, thienamycin, was first discovered in Streptomyces cattleya. This diagram shows how a simple carbapenem, carbapenem-3-carboxylate, is synthesized from malonyl-CoA and pyrroline-5-carboxylate. For structurally complex carbapenems, such as thienamycin, olivanic acid, epi-thienamycin and carbapenems of the OA-6129 group, uncertainty remains about the mechanism and timing for the inversion of the C-5 carbapenam bridgehead, the desaturation of the C-2/C-3 bond and the attachment of the C-2 and C-6 side chains.

Reactions:
L-Glutamate => L-Glutamyl 5-phosphate. ATP + L-Glutamate <=> ADP + L-Glutamyl 5-phosphate (R00239, EC 2.7.2.11). Catalysed by glutamate 5-kinase: proB (KQ224_03425).
L-Glutamyl 5-phosphate => L-Glutamate 5-semialdehyde. L-Glutamate 5-semialdehyde + Orthophosphate + NADP+ <=> L-Glutamyl 5-phosphate + NADPH + H+ (R03313, EC 1.2.1.41). Catalysed by glutamate-5-semialdehyde dehydrogenase: KQ224_03420.
